Cell wall organisation > callose > regulatory beta-1,3 glucanase (pdBG)
Capsicum annuum, MapMan bin assignment (PLAZA 5.0)

Identifier: 21.7.2
Parent bin: Cell wall organisation > callose

Genes assigned to this bin (5):
CAN.G222.32, CAN.G158.22, CAN.G1014.5, CAN.G1020.8, CAN.G353.15
